Organism: Coffea canephora
Source: MapMan bin assignment (PLAZA 5.0)

Aldolase (1):
Cc02_g08890

MapMan bin: Amino acid metabolism > degradation > threonine
Identifier: 4.2.5
Parent bin: Amino acid metabolism > degradation
Child terms with annotated genes: Amino acid metabolism > degradation > threonine > threonine aldolase (1)
